Organism: Allomesorhizobium camelthorni. Proteins placed by automatic annotation (unreviewed entries).

Member: glycine hydroxymethyltransferase (EC 2.1.2.1); D-alanine 2-hydroxymethyltransferase (EC 2.1.2.7). Genes: glyA (G6N73_03765, A0A6G4W6D8)
  (6R)-5,10-methylene-5,6,7,8-tetrahydrofolate + glycine + H2O = (6S)-5,6,7,8-tetrahydrofolate + L-serine [RHEA:15481]
  (6R)-5,10-methylene-5,6,7,8-tetrahydrofolate + D-alanine + H2O = 2-methylserine + (6S)-5,6,7,8-tetrahydrofolate [RHEA:10064]
Member: methylenetetrahydrofolate reductase (NADH) (EC 1.5.1.54); methylenetetrahydrofolate reductase [NAD(P)H] (EC 1.5.1.20). Genes: G6N73_02970 (A0A6G4W6C0), metF (G6N73_05490, A0A6G4W8S0)
  (6S)-5-methyl-5,6,7,8-tetrahydrofolate + NAD(+) = (6R)-5,10-methylene-5,6,7,8-tetrahydrofolate + NADH + H(+) [RHEA:19821]
Member: formate--tetrahydrofolate ligase (EC 6.3.4.3). Genes: fhs (G6N73_26245, A0A6G4WK74)
  (6S)-5,6,7,8-tetrahydrofolate + formate + ATP = (6R)-10-formyltetrahydrofolate + ADP + phosphate [RHEA:20221]
Member: methenyltetrahydrofolate cyclohydrolase (EC 3.5.4.9); methylenetetrahydrofolate dehydrogenase (NADP(+)) (EC 1.5.1.5). Genes: folD (G6N73_18475, A0A6G4WG97), folD (G6N73_23815, A0A6G4WH62)
  (6R)-5,10-methenyltetrahydrofolate + H2O = (6R)-10-formyltetrahydrofolate + H(+) [RHEA:23700]
  (6R)-5,10-methylene-5,6,7,8-tetrahydrofolate + NADP(+) = (6R)-5,10-methenyltetrahydrofolate + NADPH [RHEA:22812]
Other members. Genes: G6N73_02615 (A0A6G4W6X5)

Pathway: tetrahydrofolate interconversion (one-carbon metabolism) in Allomesorhizobium camelthorni.
